# Gcm2
Organism: Mus musculus (translated from human by orthology)
Identifier: A0A0R4J021

Regulation collected from pathway and interaction resources:
- Binding partners, no direction known: Crx [HINT, HuRI, IntAct; PMID 25910212, 25416956, 29892012, 31515488, 32296183]; Fhl3 [HINT, HuRI, IntAct; PMID 25910212, 25416956, 29892012, 31515488, 32296183]; Hsfy2 [HINT, HuRI, IntAct; PMID 25910212, 25416956, 29892012, 31515488, 32296183]; Rbpms [HINT, IntAct; PMID 25910212, 25416956, 29892012, 31515488]